# Protein biosynthesis > organelle machinery > plastidial ribosome > small ribosomal subunit proteome > component psRPS6

Organism: Calamus simplicifolius
Source: MapMan bin assignment (PLAZA 5.0)

Genes assigned to this bin (1):
- CALSI_Maker00039466

Identifier: 17.7.2.2.6
Parent bin: Protein biosynthesis > organelle machinery > plastidial ribosome > small ribosomal subunit proteome
